L-glutamine degradation I

Organism: Citrullus lanatus subsp. vulgaris cv. Charleston Gray
Source: WatermelonCyc enzyme list, placed on PMN pathways by enzyme name (computationally predicted pathway/genome database)

Reaction steps:
1. L-glutamine + H2O => L-glutamate + ammonia + H+ (EC 3.5.1.38, 3.5.1.2; GLUTAMIN-RXN)
   enzyme: glutaminase, encoded by CLCG10G022130, CLCG06G007290, CLCG11G013120, CLCG11G014990, CLCG07G009780, CLCG01G025990, CLCG00G000370, CLCG02G004250, CLCG02G004260, CLCG02G011630, CLCG08G009820, CLCG08G009830, CLCG08G009860, CLCG01G018770, CLCG02G019460, CLCG02G019530, CLCG02G021090, CLCG01G002660, CLCG09G002060, CLCG09G005260, CLCG05G008840, CLCG09G010930, CLCG09G021680, CLCG09G022260, CLCG09G022960, CLCG10G003620, CLCG10G016190

Genes (27): CLCG10G022130, CLCG06G007290, CLCG11G013120, CLCG11G014990, CLCG07G009780, CLCG01G025990, CLCG00G000370, CLCG02G004250, CLCG02G004260, CLCG02G011630, CLCG08G009820, CLCG08G009830, CLCG08G009860, CLCG01G018770, CLCG02G019460, CLCG02G019530, CLCG02G021090, CLCG01G002660, CLCG09G002060, CLCG09G005260, CLCG05G008840, CLCG09G010930, CLCG09G021680, CLCG09G022260, CLCG09G022960, CLCG10G003620, CLCG10G016190

Identifier: GLUTAMINDEG-PWY
Pathway class: L-glutamine Degradation
Linked pathways: L-glutamate -> L-glutamate degradation II
Evidence in the reference record: experimental

Summary (from the reference record of this pathway):
General Background

L-glutamine is the amino group donor for many cellular biosynthetic reactions and serves as a storage reservoir of ammonia, playing an important role in nitrogen metabolism. In eukaryotes, L-glutamine is converted to L-glutamate by glutaminase, the enzyme responsible for L-glutamine catabolism. In plants, bacteria, and archaea, L-glutamine can also be converted to L-glutamate by the reversible glutamate synthase reaction, also known as GOGAT for glutamine: α-oxoglutarate aminotransferase (see pathway glutamine degradation II). [Voet04, Gottschalk86]

About This Pathway

Wild-type Escherichia coli K-12 grows only poorly on L-glutamine as the sole source of carbon, although mutants that gain the ability to utilize L-glutamine can be isolated easily [PMID 6115851]. In contrast, L-glutamine supports rapid growth as the sole source of nitrogen, although growth is biphasic with a transition in mid-log phase [PMID 12218022]. No mutants unable to utilize L-glutamine as the sole source of nitrogen have been identified.

Two enzymes able to degrade L-glutamine, glutaminase and glutaminase B, were purified from Escherichia coli B; no mutants were identified at the time, and thus the identity of the genes encoding them has not been established. Recently, two genes encoding glutaminases with properties resembling those of glutaminase A and B have been identified in Escherichia coli K-12 [PMID 18459799]. Reviewed in Reitzer, L., Catabolism of Amino Acids and Related Compounds, Module 3.4.7 [ECOSAL].
